# Protein biosynthesis > ribosome biogenesis > rRNA biosynthesis > post-transcriptional rRNA modification > methylation > C/D small nucleolar ribonucleoprotein (snoRNP) rRNA methylation complex > snoRNP scaffold component Nop56

Organism: Oryza sativa Kitaake
Source: MapMan bin assignment (PLAZA 5.0)

Genes assigned to this bin (2):
- OsKitaake03g178200
- OsKitaake07g261100

Identifier: 17.1.1.2.1.5.2
Parent bin: Protein biosynthesis > ribosome biogenesis > rRNA biosynthesis > post-transcriptional rRNA modification > methylation > C/D small nucleolar ribonucleoprotein (snoRNP) rRNA methylation complex
